Organism: Halohasta litchfieldiae tADL, genome GCF_002788215.1 (Euryarchaeota); 24 of 33 orthologous groups of one pathway present.

- Rpl7Ae, Ribosomal protein L7Ae (RNA K-turn-binding protein) (COG1358): HALTADL_RS00835 (WP_089671547.1, 120 aa)
- RPP1A, Ribosomal protein L12E/L44/L45/RPP1/RPP2 (COG2058): HALTADL_RS00550 (WP_089671497.1, 117 aa)
- RPL15A, Ribosomal protein L15E (COG1632): HALTADL_RS08235 (WP_089670763.1, 196 aa)
- RPL18A, Ribosomal protein L18E (COG1727): HALTADL_RS13580 (WP_089672656.1, 117 aa)
- RPL19A, Ribosomal protein L19E (COG2147): HALTADL_RS16520 (WP_089673502.1, 152 aa)
- RPL20A, Ribosomal protein L20A (L18A) (COG2157): HALTADL_RS10715 (WP_089672902.1, 58 aa)
- RPL21A, Ribosomal protein L21E (COG2139): HALTADL_RS00925 (WP_089671565.1, 97 aa)
- RPL24A, Ribosomal protein L24E (COG2075): HALTADL_RS00845 (WP_089671549.1, 62 aa)
- RPL31A, Ribosomal protein L31E (COG2097): HALTADL_RS10705 (WP_089672900.1, 91 aa)
- Rpl32e, Ribosomal protein L32E (COG1717): HALTADL_RS16525 (WP_089673501.1, 236 aa)
- RPL43A, Ribosomal protein L37AE/L43A (COG1997): HALTADL_RS05470 (WP_089671225.1, 88 aa)
- RPL37A, Ribosomal protein L37E (COG2126): HALTADL_RS14575 (WP_089670912.1, 57 aa)
- RPL39, Ribosomal protein L39E (COG2167): HALTADL_RS10700 (WP_089672899.1, 50 aa)
- RPL40A, Ribosomal protein L40E (COG1552): HALTADL_RS10115 (WP_089671827.1, 49 aa)
- RPL42A, Ribosomal protein L44E (COG1631): HALTADL_RS04535 (WP_089671651.1, 94 aa)
- RPS3A, Ribosomal protein S3AE (COG1890): HALTADL_RS15385 (WP_089671435.1, 216 aa)
- RPS4A, Ribosomal protein S4E (COG1471): HALTADL_RS16550 (WP_089673496.1, 232 aa)
- RPS6A, Ribosomal protein S6E (S10) (COG2125): HALTADL_RS10315 (WP_089671894.1, 130 aa)
- RPS8A, Ribosomal protein S8E (COG2007): HALTADL_RS16310 (WP_089673306.1, 123 aa)
- RPS17A, Ribosomal protein S17E (COG1383): HALTADL_RS03460 (WP_089672859.1, 61 aa), HALTADL_RS12780 (WP_089671147.1, 64 aa)
- RPS19A, Ribosomal protein S19E (S16A) (COG2238): HALTADL_RS04835 (WP_089673313.1, 151 aa)
- RPS24A, Ribosomal protein S24E (COG2004): HALTADL_RS16000 (WP_089671321.1, 101 aa)
- RPS27A, Ribosomal protein S27E (COG2051): HALTADL_RS04530 (WP_089671652.1, 57 aa)
- RPS28A, Ribosomal protein S28E/S33 (COG2053): HALTADL_RS00840 (WP_089671548.1, 74 aa)
Not found in this genome: RPL13 (COG4352), RPL14A (COG2163), RPL30E (COG1911), RPL34A (COG2174), Rpl35A (COG2451), RPS25 (COG4901), RPS26B (COG4830), RPS27ae (COG1998), RPS30 (COG4919)

Pathway or system: Archaeal ribosomal proteins.
